Menaquinone biosynthesis in Horticoccus luteus KSB-15

Genome GCF_019464535.1 (Verrucomicrobiota); 9 of 12 orthologous groups present.

- MenF, Isochorismate synthase (COG1169; EC 5.4.4.2): K0B96_RS10250 (WP_220160810.1, 477 aa)
- MenD, 2-succinyl-5-enolpyruvyl-6-hydroxy-3-cyclohexene-1-carboxylate synthase (COG1165; EC 2.2.1.9): K0B96_RS10245 (WP_220160809.1, 586 aa)
- MenH, 2-succinyl-6-hydroxy-2,4-cyclohexadiene-1-carboxylate synthase (COG0596; EC 4.2.99.20): K0B96_RS08395 (WP_220166036.1, 298 aa), K0B96_RS08490 (WP_220166072.1, 189 aa), K0B96_RS10530 (WP_255558615.1, 272 aa)
- MenE/FadK, O-succinylbenzoic acid-CoA ligase (COG0318; EC 6.2.1.26): K0B96_RS03020 (WP_220163700.1, 444 aa), K0B96_RS03940 (WP_220164067.1, 393 aa), K0B96_RS06315 (WP_255558869.1, 739 aa), K0B96_RS06395 (WP_220165138.1, 417 aa), K0B96_RS17285 (WP_220162343.1, 548 aa)
- MenB, 1,4-dihydroxy-2-naphthoyl-CoA synthase (COG0447; EC 4.1.3.36): K0B96_RS10230 (WP_220160806.1, 278 aa)
- FadM, 1,4-dihydroxy-2-naphthoyl-CoA hydrolase (COG0824; EC 3.1.2.28): K0B96_RS04800 (WP_220164417.1, 136 aa), K0B96_RS06400 (WP_220165140.1, 136 aa)
- MenA, 1,4-dihydroxy-2-naphthoate polyprenyltransferase (COG1575; EC 2.5.1.74): K0B96_RS08535 (WP_220166088.1, 293 aa)
- Add, 6-amino-6-deoxyfutalosine deaminase (COG1816; EC 3.5.4.40): K0B96_RS09630 (WP_220160692.1, 333 aa)
- MtnN, Futalosine hydrolase (COG0775; EC 3.2.2.26): K0B96_RS05080 (WP_220164527.1, 256 aa)
Not found in this genome: MenC (COG1441), MqnA (COG1427), MqnD (COG2107)
